Pinene, camphor and geraniol degradation - Sinorhizobium chiapasense
KEGG pathway schp00907
Organism: Sinorhizobium chiapasense (Prokaryotes > Bacteria > Alphaproteobacteria > Sinorhizobium)
Genes are placed on KEGG's reference pathway by orthology. The organism may not use every step.
Class: Metabolism > Metabolism of terpenoids and polyketides

Reactions
  3-Hydroxy-3-(4-methylpent-3-en-1-yl)glutaryl-CoA => 7-Methyl-3-oxo-6-octenoyl-CoA. 3-Hydroxy-3-(4-methylpent-3-en-1-yl)glutaryl-CoA <=> 7-Methyl-3-oxo-6-octenoyl-CoA + Acetate (R08090, EC 4.1.3.4). Catalysed by hydroxymethylglutaryl-CoA lyase: RB548_31205.
  (2E)-5-Methylhexa-2,4-dienoyl-CoA => 3-Hydroxy-5-methylhex-4-enoyl-CoA. (2E)-5-Methylhexa-2,4-dienoyl-CoA + H2O <=> 3-Hydroxy-5-methylhex-4-enoyl-CoA (R08093, EC 4.2.1.17). Catalysed by enoyl-CoA hydratase: RB548_20605; 3-hydroxyacyl-CoA dehydrogenase / enoyl-CoA hydratase / 3-hydroxybutyryl-CoA epimerase: RB548_00835.
  3-Hydroxy-5-methylhex-4-enoyl-CoA => 5-Methyl-3-oxo-4-hexenoyl-CoA. 3-Hydroxy-5-methylhex-4-enoyl-CoA + NAD+ <=> 5-Methyl-3-oxo-4-hexenoyl-CoA + NADH + H+ (R08094, EC 1.1.1.35). Catalysed by 3-hydroxyacyl-CoA dehydrogenase / enoyl-CoA hydratase / 3-hydroxybutyryl-CoA epimerase: RB548_00835.
  cis-2-Methyl-5-isopropylhexa-2,5-dienoyl-CoA => 3-Hydroxy-2,6-dimethyl-5-methylene-heptanoyl-CoA. cis-2-Methyl-5-isopropylhexa-2,5-dienoyl-CoA + H2O <=> 3-Hydroxy-2,6-dimethyl-5-methylene-heptanoyl-CoA (R06411, EC 4.2.1.17). Catalysed by enoyl-CoA hydratase: RB548_20605; 3-hydroxyacyl-CoA dehydrogenase / enoyl-CoA hydratase / 3-hydroxybutyryl-CoA epimerase: RB548_00835.
  trans-2-Methyl-5-isopropylhexa-2,5-dienoyl-CoA => 3-Hydroxy-2,6-dimethyl-5-methylene-heptanoyl-CoA. trans-2-Methyl-5-isopropylhexa-2,5-dienoyl-CoA + H2O <=> 3-Hydroxy-2,6-dimethyl-5-methylene-heptanoyl-CoA (R06412, EC 4.2.1.17). Catalysed by enoyl-CoA hydratase: RB548_20605; 3-hydroxyacyl-CoA dehydrogenase / enoyl-CoA hydratase / 3-hydroxybutyryl-CoA epimerase: RB548_00835.
